A KEGG organism pathway
Organism: Methanosarcina siciliae C2J (Prokaryotes > Archaea > Methanobacteriota > Methanosarcina)
The steps and any description are KEGG's general ones. This genome's genes are matched to them by orthology.

Reactions
- 2,5-Dichloro-carboxymethylenebut-2-en-4-olide => 2,5-Dichloro-4-oxohex-2-enedioate. 2,5-Dichloro-carboxymethylenebut-2-en-4-olide + H2O <=> 2,5-Dichloro-4-oxohex-2-enedioate (R06835, EC 3.1.1.45). Catalysed by carboxymethylenebutenolidase: MSSAC_2326.
- cis-2-Chloro-4-carboxymethylenebut-2-en-1,4-olide => 2-Chloromaleylacetate. cis-2-Chloro-4-carboxymethylenebut-2-en-1,4-olide + H2O <=> 2-Chloromaleylacetate (R05511, EC 3.1.1.45). Catalysed by carboxymethylenebutenolidase: MSSAC_2326.
- trans-4-Carboxymethylenebut-2-en-4-olide => 2-Maleylacetate. trans-4-Carboxymethylenebut-2-en-4-olide + H2O <=> 2-Maleylacetate (R06838, EC 3.1.1.45). Catalysed by carboxymethylenebutenolidase: MSSAC_2326.
- cis-4-Carboxymethylenebut-2-en-4-olide => 2-Maleylacetate. cis-4-Carboxymethylenebut-2-en-4-olide + H2O <=> 2-Maleylacetate (R03893, EC 3.1.1.45). Catalysed by carboxymethylenebutenolidase: MSSAC_2326.
- Protoanemonin => cis-Acetylacrylate. Protoanemonin + H2O <=> cis-Acetylacrylate (R05510, EC 3.1.1.45). Catalysed by carboxymethylenebutenolidase: MSSAC_2326.
- 2,3,5-Trichlorodienelactone => 2,3,5-Trichloromaleylacetate. 2,3,5-Trichlorodienelactone + H2O <=> 2,3,5-Trichloromaleylacetate (R09136, EC 3.1.1.45). Catalysed by carboxymethylenebutenolidase: MSSAC_2326.

The pathway described above: Chlorocyclohexane and chlorobenzene degradation - Methanosarcina siciliae C2J
KEGG pathway msj00361
Class: Metabolism > Xenobiotics biodegradation and metabolism
